One subsystem of Path2Models BMID000000142359, a genome-scale metabolic model of Fervidicoccus fontis (strain DSM 19380 / VKM B-2539 / Kam940): 5 reactions and 3 genes.
The model assigns no subsystems; reactions are grouped by the KEGG pathway of their KEGG reaction, so a group may be only a fragment of its pathway. Arrows are two-way because the pipeline did not curate directions.

reaction | equation | compartment | EC | gene rule | PMID
CTP:riboflavin 5'-phosphotransferase | H(+) + CDP + flavin mononucleotide <-> riboflavin + CTP(3-) | intracellular | 2.7.1.161 | FFONT_RS01165 [FFONT_0239] | -
ATP:riboflavin 5'-phosphotransferase | H(+) + flavin mononucleotide + ADP <-> riboflavin + ATP | intracellular | 2.7.1.26 | FFONT_RS01165 [FFONT_0239] | -
2,5-diamino-6-(5-phospho-D-ribitylamino)pyrimidin-4(3H)-one:NAD+ 1'-oxidoreductase | H(+) + NADH(2-) + 2,5-diamino-4-hydroxy-6-(5-phosphonatoribosylamino)pyrimidine(3-) <-> 2,5-diamino-6-(1-D-ribitylamino)pyrimidin-4(3H)-one 5'-phosphate + NAD(+) | intracellular | 1.1.1.302 | FFONT_RS04240 [FFONT_0857] | -
2,5-diamino-6-(5-phospho-D-ribitylamino)pyrimidin-4(3H)-one:NADP+ 1'-oxidoreductase | H(+) + NADPH + 2,5-diamino-4-hydroxy-6-(5-phosphonatoribosylamino)pyrimidine(3-) <-> 2,5-diamino-6-(1-D-ribitylamino)pyrimidin-4(3H)-one 5'-phosphate + NADP(+) | intracellular | 1.1.1.302 | FFONT_RS04240 [FFONT_0857] | -
ATP:FMN adenylyltransferase | H(+) + ATP + flavin mononucleotide <-> diphosphate(3-) + FAD | intracellular | 2.7.7.2 | FFONT_RS05045 [FFONT_1020] | -

Subsystem: Riboflavin metabolism